EMBL GEMs Chitinophaga niabensis DSM 24787: Arginine and proline metabolism
Organism: Chitinophaga niabensis DSM 24787
26 reactions and 23 genes.
The model file names no subsystems; reactions are grouped by the subsystem or pathway that their identifiers have in BiGG, VMH, KEGG or MetaCyc, so a group may be only a fragment of its pathway.

1. Acetylornithine deacetylase, EC 3.5.1.16
   N2-Acetyl-L-ornithine + H2O => Acetate + Ornithine  (cytosol)
   Genes: WP_074243273.1

2. Ornithine carbamoyltransferase, EC 2.1.3.3
   Carbamoyl phosphate + Ornithine <=> L-Citrulline + H+ + Phosphate  (cytosol)
   Genes: WP_074242911.1

3. Argininosuccinate synthase, EC 6.3.4.5
   L-Aspartate + ATP + L-Citrulline => AMP + N(omega)-(L-Arginino)succinate + H+ + Diphosphate  (cytosol)
   Genes: WP_074242908.1

4. Argininosuccinate lyase, EC 4.3.2.1
   N(omega)-(L-Arginino)succinate <=> L-Arginine + Fumarate  (cytosol)
   Genes: WP_074242914.1

5. Arginine decarboxylase, EC 4.1.1.19
   L-Arginine + H+ => Agmatine + CO2  (cytosol)
   Genes: WP_074239453.1

6. Agmatinase, EC 3.5.3.11
   Agmatine + H2O => Putrescine + Urea  (cytosol)
   Genes: WP_074238961.1

7. Putrescine Transaminase, EC 2.6.1.82
   2-Oxoglutarate + Putrescine => 4-Aminobutanal + L-Glutamate  (cytosol)
   Genes: WP_074241266.1

8. Aminobutyraldehyde dehydrogenase, EC 1.2.1.3
   4-Aminobutanal + H2O + NAD+ => 4-Aminobutanoate + 2 H+ + NADH  (cytosol)
   Genes: WP_074241280.1

9. 4-aminobutyrate transaminase, EC 2.6.1.19
   4-Aminobutanoate + 2-Oxoglutarate => L-Glutamate + Succinic semialdehyde  (cytosol)
   Genes: WP_074239737.1

10. N-acetylglutamate synthase, EC 2.3.1.1
   Acetyl-CoA + L-Glutamate => N-Acetyl-L-glutamate + CoA + H+  (cytosol)

11. Acetylglutamate kinase, EC 2.7.2.8
   N-Acetyl-L-glutamate + ATP => N-Acetyl-L-glutamyl 5-phosphate + ADP  (cytosol)
   Genes: WP_074242912.1

12. N-acetyl-g-glutamyl-phosphate reductase, EC 1.2.1.38
   N-Acetyl-L-glutamate 5-semialdehyde + NADP+ + Phosphate <=> N-Acetyl-L-glutamyl 5-phosphate + H+ + NADPH  (cytosol)
   Genes: WP_074242909.1

13. Acetylornithine transaminase, EC 2.6.1.11
   N2-Acetyl-L-ornithine + 2-Oxoglutarate <=> N-Acetyl-L-glutamate 5-semialdehyde + L-Glutamate  (cytosol)
   Genes: WP_074241266.1 or WP_074242910.1

14. N-acetylornithine deacetylase
   N-Acetyl-L-glutamate 5-semialdehyde + H2O => Acetate + L-Glutamate 5-semialdehyde  (cytosol)
   Genes: WP_074243273.1

15. L-glutamate 5-semialdehyde dehydratase (spontaneous)
   L-Glutamate 5-semialdehyde => 1-Pyrroline-5-carboxylate + H+ + H2O  (cytosol)
   Genes: none (spontaneous)

16. 1-pyrroline-5-carboxylate dehydrogenase, EC 1.5.1.12
   1-Pyrroline-5-carboxylate + 2 H2O + NAD+ => L-Glutamate + H+ + NADH  (cytosol)
   Genes: WP_074237172.1 or WP_074237639.1 or WP_074238516.1 or WP_074242140.1

17. Glutamate 5-kinase, EC 2.7.2.11
   ATP + L-Glutamate => ADP + L-Glutamate 5-phosphate  (cytosol)
   Genes: WP_074238287.1

18. Glutamate-5-semialdehyde dehydrogenase, EC 1.2.1.41
   L-Glutamate 5-phosphate + H+ + NADPH => L-Glutamate 5-semialdehyde + NADP+ + Phosphate  (cytosol)
   Genes: WP_074238286.1

19. Pyrroline-5-carboxylate reductase, EC 1.5.1.2
   1-Pyrroline-5-carboxylate + 2 H+ + NADPH => NADP+ + L-Proline  (cytosol)
   Genes: WP_074241681.1

20. Proline dehydrogenase, EC 1.5.99.8
   FAD + L-Proline => 1-Pyrroline-5-carboxylate + FADH2 + H+  (cytosol)
   Genes: WP_074237172.1 or WP_074237639.1

21. Pyrroline-5-carboxylate reductase(nadh), EC 1.5.99.8
   1-Pyrroline-5-carboxylate + 2 H+ + NADH => NAD+ + L-Proline  (cytosol)
   Genes: WP_074241681.1

22. Gamma-hydroxybutyrate dehydrogenase (NADH), EC 1.1.1.61
   H+ + NADH + Succinic semialdehyde <=> Gamma-hydroxybutyrate + NAD+  (cytosol)

23. Succinate-semialdehyde dehydrogenase (NAD), EC 1.2.1.24
   H2O + NAD+ + Succinic semialdehyde => 2 H+ + NADH + Succinate  (cytosol)
   Genes: WP_074237241.1 or WP_074242026.1

24. Succinate-semialdehyde dehydrogenase (NADP), EC 1.2.1.79
   H2O + NADP+ + Succinic semialdehyde => 2 H+ + NADPH + Succinate  (cytosol)
   Genes: WP_074237241.1 or WP_074242026.1

25. Ornithine transaminase, EC 2.6.1.13
   2-Oxoglutarate + Ornithine => L-Glutamate + L-Glutamate 5-semialdehyde  (cytosol)
   Genes: WP_074241266.1

26. Carbamoyl-phosphate synthase (glutamine-hydrolysing), EC 6.3.5.5
   2 ATP + L-Glutamine + H2O + Bicarbonate => 2 ADP + Carbamoyl phosphate + L-Glutamate + 2 H+ + Phosphate  (cytosol)
   Genes: WP_074240002.1 or WP_074241418.1 or (WP_074240002.1 and WP_074241418.1)